Vesicle trafficking > endocytic trafficking > ESCRT-mediated sorting > ESCRT-III complex > component VPS24
Daucus carota, MapMan bin assignment (PLAZA 5.0)

Identifier: 22.4.1.3.4
Parent bin: Vesicle trafficking > endocytic trafficking > ESCRT-mediated sorting > ESCRT-III complex

Genes assigned to this bin (2):
- DCAR_018775
- DCAR_015514
